Organism: Secale cereale
Source: MapMan bin assignment (PLAZA 5.0)

Genes assigned to this bin (2):
- GWHGASIY009558
- GWHGASIY010481

MapMan bin: Vesicle trafficking > Golgi-ER retrograde trafficking > Coat protein I (COPI) coatomer machinery > coat protein complex > subunit epsilon
Identifier: 22.2.1.1.3
Parent bin: Vesicle trafficking > Golgi-ER retrograde trafficking > Coat protein I (COPI) coatomer machinery > coat protein complex
